MapMan bin: Cell wall organisation > sporopollenin > biosynthesis > hydroxyalkyl alpha-pyrone synthase
Species: Capsicum annuum
Database: MapMan bin assignment (PLAZA 5.0)
Identifier: 21.8.1.5
Parent bin: Cell wall organisation > sporopollenin > biosynthesis

Genes assigned to this bin (2):
- CAN.G588.19
- CAN.G899.30
